Organism: Trochodendron aralioides
Source: MapMan bin assignment (PLAZA 5.0)

Genes assigned to this bin (1):
- TAR369G0030

MapMan bin: Protein translocation > nucleus > nucleocytoplasmic transport > nuclear pore complex (NPC) > linker subcomplex > scaffold nucleoporin (NUP88)
Identifier: 23.5.1.1.3.2
Parent bin: Protein translocation > nucleus > nucleocytoplasmic transport > nuclear pore complex (NPC) > linker subcomplex
